# Multi-process regulation > phosphatidylinositol and inositol phosphate system > degradation > SAC phosphoinositide phosphatase activities > SAC-group-II  phosphoinositide 3-/4-phosphatase

Organism: Zea mays
Source: MapMan bin assignment (MapMan store resource 537)

Genes assigned to this bin (4):
- LOC100217037 (uncharacterized LOC100217037)
- LOC100501806 (Phosphoinositide phosphatase SAC6)
- LOC103648908 (phosphoinositide phosphatase SAC7)
- LOC103653626 (phosphoinositide phosphatase SAC7)

Identifier: 27.6.2.6.2
Parent bin: Multi-process regulation > phosphatidylinositol and inositol phosphate system > degradation > SAC phosphoinositide phosphatase activities
